One subsystem of EMBL GEMs Spirosoma aerolatum KACC 17939, a genome-scale metabolic model of Spirosoma aerolatum KACC 17939: 3 reactions and 2 genes.
The model file names no subsystems; reactions are grouped by the subsystem or pathway that their identifiers have in BiGG, VMH, KEGG or MetaCyc, so a group may be only a fragment of its pathway.

reaction | equation | compartment | EC | gene rule | PMID
FMN reductase  NADPH dependent | FMN + H+ + NADPH → NADP+ + Flavin mononucleotide reduced | cytosol | - | - | -
Menauinol oxidase  72 protons | 4 H+ [cytosol] + 0.5 O2 [cytosol] + Menaquinol 7 [cytosol] → H2O [cytosol] + 4 H+ [extracellular space] + Menaquinone 7 [cytosol] | several | - | - | -
NADH dehydrogenase  Menaquinone 7  no proton | H+ + NADH + Menaquinone 7 → NAD+ + Menaquinol 7 | cytosol | - | WP_080054013.1 or WP_080058509.1 | -

Genes: WP_080054013.1, WP_080058509.1

Subsystem: Membrane bioenergetics